A KEGG organism pathway
Organism: Bradysia coprophila (Eukaryotes > Animals > Insects > Diptera)
Projected from a reference pathway through KEGG orthologs, so not all of it need apply to this organism.

Interactions and regulation (reference wiring, genes placed by orthology)
* Key: -> activation, -| inhibition, => induced expression, =| repressed expression, --- binding, -+- dissociation, ..> indirect effect, -/- lost interaction, ... state change.
* Rab5 --- Pi3K59F
* the complex of Dhc64C group (Dhc64C, btv, sw, Dlic) + Rab7 --- the complex of 119081420 [TUBA] + 119069760 [TUBB]/119082354 [TUBB]
* 119081420 [TUBA] --- 119069760 [TUBB]/119082354 [TUBB]

Genes
* Pi3K59F (119074570): phosphatidylinositol 3-kinase catalytic subunit type 3 isoform X1 [K00914; EC 2.7.1.137]
* fab1 (119079455): putative 1-phosphatidylinositol 3-phosphate 5-kinase [K00921; EC 2.7.1.150]
* Pi3K92E (119079340): phosphatidylinositol 4,5-bisphosphate 3-kinase catalytic subunit beta isoform [K00922; EC 2.7.1.153]
* Alp12 (119066991): alkaline phosphatase [K01077; EC 3.1.3.1]
* phu (119067241): alkaline phosphatase [K01077; EC 3.1.3.1]
* 119072217: membrane-bound alkaline phosphatase-like [K01077; EC 3.1.3.1]
* 119074934: membrane-bound alkaline phosphatase-like [K01077; EC 3.1.3.1]
* 119076438: membrane-bound alkaline phosphatase-like [K01077; EC 3.1.3.1]
* Alp4 (119081750): alkaline phosphatase 4-like [K01077; EC 3.1.3.1]
* 119082116: alkaline phosphatase-like [K01077; EC 3.1.3.1]
* 119084734: membrane-bound alkaline phosphatase-like [K01077; EC 3.1.3.1]
* 119084735: alkaline phosphatase-like [K01077; EC 3.1.3.1]
* 119085607: membrane-bound alkaline phosphatase-like [K01077; EC 3.1.3.1]
* 119085608: alkaline phosphatase-like [K01077; EC 3.1.3.1]
* CtsB (119068310): cathepsin B [K01363; EC 3.4.22.1]
* 119066041: procathepsin L-like [K01365; EC 3.4.22.15]
* CtsL1 (119068878): cathepsin L [K01365; EC 3.4.22.15]
* 119071258: procathepsin L-like isoform X1 [K01365; EC 3.4.22.15]
* 119072994: procathepsin L-like [K01365; EC 3.4.22.15]
* 119074525: procathepsin L-like [K01365; EC 3.4.22.15]
* 119074526: procathepsin L-like [K01365; EC 3.4.22.15]
* 119077881: digestive cysteine proteinase 3-like [K01365; EC 3.4.22.15]
* 119077893: cathepsin L-like [K01365; EC 3.4.22.15]
* 119083500: digestive cysteine proteinase 1-like [K01365; EC 3.4.22.15]
* 119083501: digestive cysteine proteinase 1-like [K01365; EC 3.4.22.15]
* 119070995: procathepsin L-like [K01368; EC 3.4.22.27]
* 119085401: digestive cysteine proteinase 3-like [K01368; EC 3.4.22.27]
* 119073136: procathepsin L-like [K01371; EC 3.4.22.38]
* 119085437: uncharacterized protein LOC119085437 [K01371; EC 3.4.22.38]
* 119068361: lysosomal aspartic protease-like [K01379; EC 3.4.23.5]
* cathD (119084008): lysosomal aspartic protease [K01379; EC 3.4.23.5]
* shi (119074325): dynamin isoform X1 [K01528; EC 3.6.5.5]
* 119075871: uncharacterized protein LOC119075871 [K01528; EC 3.6.5.5]
* 119085100: dynamin-like [K01528; EC 3.6.5.5]
* VhaSFD (119066194): V-type H+-transporting ATPase subunit H [K02144]
* 119067470: V-type proton ATPase catalytic subunit A [K02145; EC 7.1.2.2]
* VhaAC39-1 (119071848): V-type H+-transporting ATPase subunit d [K02146]
* Vha55 (119072327): V-type H+-transporting ATPase subunit B [K02147]
* 119081781: V-type H+-transporting ATPase subunit C [K02148]
* Vha26 (119075174): V-type H+-transporting ATPase subunit E [K02150]
* Vha14-1 (119068151): V-type H+-transporting ATPase subunit F [K02151]
* 119074391: V-type H+-transporting ATPase subunit e [K02153]
* Vha16-1 (119079125): V-type proton ATPase 16 kDa proteolipid subunit [K02155]
* 119082220: V-type proton ATPase 16 kDa proteolipid subunit-like [K02155]
* Pi3K21B (119085220): phosphatidylinositol 3-kinase regulatory subunit gamma [K02649]
* VhaPPA1-1 (119080521): V-type H+-transporting ATPase 21kDa proteolipid subunit [K03661]
* 119072594: V-type proton ATPase subunit S1-like [K03662]
* 119066479: ras-related protein Rac1 [K04392]
* 119073655: ras-like GTP-binding protein RhoL isoform X1 [K04392]
* RhoL (119083989): ras-like GTP-binding protein RhoL [K04392]
* Mtl (119085062): ras-related C3 botulinum toxin substrate 1 [K04392]
* DCTN1-p150 (119074297): dynactin subunit 1 isoform X1 [K04648]
* Tsp (119066257): cartilage oligomeric matrix protein isoform X1 [K04659]
* 119067491: integrin beta pat-3-like [K05719]
* mys (119068606): integrin beta-PS isoform X1 [K05719]
* 119078663: integrin beta-PS-like [K05719]
* 119078826: integrin beta-PS-like [K05719]
* 119073633: 23 kDa integral membrane protein-like isoform X1 [K06497]
* Tsp29Fa (119076345): CD63 antigen [K06497]
* 119078778: CD63 antigen-like [K06497]
* 119081042: leukocyte surface antigen CD53-like [K06497]
* 119069430: uncharacterized protein LOC119069430 [K06528]
* 119070907: lysosome-associated membrane glycoprotein 1-like [K06528]
* 119080270: uncharacterized protein DDB_G0280205-like isoform X1 [K06528]
* 119084069: protein transport protein Sec61 gamma-2 subunit [K07342]
* 119081420: tubulin alpha-8 chain-like [K07374]
* 119069760: tubulin beta chain-like isoform X1 [K07375]
* 119082354: tubulin beta-1 chain [K07375]
* Rab27 (119068884): ras-related protein Rab-27A [K07885]
* Rab5 (119078712): ras-related protein Rab-5B [K07888, K07889]
* Rab7 (119069168): ras-related protein rab7 [K07897; EC 3.6.5.2]
* Cnx99A (119082064): calnexin isoform X1 [K08054]
* Calr (119070573): calreticulin [K08057]
* Vps15 (119069163): phosphoinositide 3-kinase regulatory subunit 4 [K08333; EC 2.7.11.1]
* Atg6 (119067085): beclin-1-like protein isoform X1 [K08334]
* Atg12 (119084908): autophagy protein 12-like [K08336]
* Atg7 (119074954): ubiquitin-like modifier-activating enzyme ATG7 [K08337]
* Atg5 (119076132): autophagy protein 5 isoform X1 [K08339]
* 119084406: gamma-aminobutyric acid receptor-associated protein [K08341]
* Atg4b (119069668): cysteine protease ATG4D [K08342; EC 3.4.22.-]
* Atg4a (119085422): cysteine protease ATG4B [K08342; EC 3.4.22.-]
* Atg3 (119082016): ubiquitin-like-conjugating enzyme ATG3 [K08343]
* Syx7 (119073407): syntaxin-7 isoform X1 [K08488]
* Syx18 (119072901): syntaxin-18 [K08492]
* Vamp7 (119068652): vesicle-associated membrane protein 7 [K08515]
* Sec22 (119067583): vesicle-trafficking protein SEC22b-B [K08517]
* Sec61beta (119082360): protein transport protein Sec61 subunit beta [K09481]
* 119067111: uncharacterized protein LOC119067111 [K10068]
* 119075137: ficolin-1-B-like [K10104]
* 119085280: microfibril-associated glycoprotein 4-like [K10104]
* Dhc64C (119075142): dynein cytoplasmic 1 heavy chain [K10413]
* btv (119077843): dynein cytoplasmic 2 heavy chain [K10414]
* sw (119068832): dynein cytoplasmic 1 intermediate chain [K10415]
* Dlic (119067330): cytoplasmic dynein 1 light intermediate chain 1 [K10416]
* 119081936: dynein cytoplasmic 2 light intermediate chain [K10417]
* 119082211: dynein light chain LC8-type [K10418]
* 119071336: dynein light chain roadblock-type 2-like [K10419]
* robl (119071341): dynein light chain roadblock-type 2-like [K10419]
* Dlc90F (119074851): dynein light chain Tctex-type 1/3 [K10420]
* DCTN2-p50 (119071928): dynactin 2 [K10424]
* DCTN3-p24 (119076717): dynactin 3 [K10425]
* DCTN4-p62 (119067530): dynactin 4 [K10426]
* DCTN5-p25 (119081990): dynactin 5 [K10427]
* 119077951: microtubule-associated proteins 1A/1B light chain 3C-like isoform X1 [K10435]
* 119072211: peroxidase-like [K10789; EC 1.11.2.2]
* 119073474: peroxidase-like [K10789; EC 1.11.2.2]
* 119084658: peroxidase-like [K10789; EC 1.11.2.2]
* Sec61alpha (119071486): protein transport protein Sec61 subunit alpha [K10956]
* 119067272: aminopeptidase N-like [K11140; EC 3.4.11.2]
* superdeath (119067517): aminopeptidase N [K11140; EC 3.4.11.2]
* 119067878: aminopeptidase N-like [K11140; EC 3.4.11.2]
* 119068230: aminopeptidase Ey-like [K11140; EC 3.4.11.2]
* 119068536: aminopeptidase N-like [K11140; EC 3.4.11.2]
* 119070394: aminopeptidase N-like [K11140; EC 3.4.11.2]
* 119070694: aminopeptidase N-like [K11140; EC 3.4.11.2]
* 119073451: aminopeptidase N-like [K11140; EC 3.4.11.2]
* 119073756: aminopeptidase N-like [K11140; EC 3.4.11.2]
* 119073994: aminopeptidase N-like [K11140; EC 3.4.11.2]
* 119074814: aminopeptidase N-like [K11140; EC 3.4.11.2]
* 119075752: aminopeptidase N-like [K11140; EC 3.4.11.2]
* 119079995: aminopeptidase N-like [K11140; EC 3.4.11.2]
* 119080673: aminopeptidase N-like [K11140; EC 3.4.11.2]
* 119081104: uncharacterized protein LOC119081104 [K11140; EC 3.4.11.2]
* 119082856: uncharacterized protein LOC119082856 [K11140; EC 3.4.11.2]
* 119083328: aminopeptidase N-like [K11140; EC 3.4.11.2]
* 119084177: aminopeptidase N-like [K11140; EC 3.4.11.2]
* 119085086: aminopeptidase N-like [K11140; EC 3.4.11.2]
* 119085115: thyrotropin-releasing hormone-degrading ectoenzyme-like [K11140; EC 3.4.11.2]
* 119085505: aminopeptidase N-like [K11140; EC 3.4.11.2]
* Hrs (119075653): hepatocyte growth factor-regulated tyrosine kinase substrate [K12182]
* 119078115: nitric oxide synthase-like [K13240; EC 1.14.13.39]
* Nos (119085893): nitric oxide synthase isoform X1 [K13240; EC 1.14.13.39]
* 119066489: vesicle-associated membrane protein 2-like [K13504]
* 119078007: vesicle-associated membrane protein 2-like [K13504]
* Syb (119083732): synaptobrevin isoform X1 [K13504]
* 119072814: lysozyme-like [K13915; EC 3.2.1.17]
* 119078069: lysozyme [K13915; EC 3.2.1.17]
* Arp1 (119071771): centractin [K16575]
* Arp10 (119067566): actin-related protein 10 [K16576]
* Atg16 (119067910): autophagy-related protein 16 isoform X1 [K17890]
* Rubicon (119081344): run domain Beclin-1-interacting and cysteine-rich domain-containing protein [K19330]
* Rabex-5 (119065986): rab5 GDP/GTP exchange factor [K20131]
* 119081555: oxysterol-binding protein-related protein 1 isoform X1 [K20174]
* Vps11 (119066891): vacuolar protein sorting-associated protein 11 homolog [K20179]
* Vps16A (119067492): vacuolar protein sorting-associated protein 16 homolog [K20180]
* dor (119069184): vacuolar protein sorting-associated protein 18 homolog isoform X1 [K20181]
* car (119084474): vacuolar protein sorting-associated protein 33A [K20182]
* 119076021: vam6/Vps39-like protein [K20183]
* lt (119069194): vacuolar protein sorting-associated protein 41 homolog [K20184]
* Mon1 (119078557): vacuolar fusion protein MON1 homolog A [K20195]
* Uvrag (119070956): UV radiation resistance-associated gene protein [K21249]
* 119082814: dynamin-2-like [K23484; EC 3.6.5.5]
* Ccz1 (119081120): vacuolar fusion protein CCZ1 homolog [K27045]
* Gapvd1 (119070053): receptor-mediated endocytosis protein 6 homolog [K27566]

The pathway described above: Phagosome - Bradysia coprophila
KEGG pathway bcoo04145
Class: Cellular Processes > Transport and catabolism

Phagocytosis is the process of taking in relatively large particles by a cell, and is a central mechanism in the tissue remodeling, inflammation, and defense against infectious agents. A phagosome is formed when the specific receptors on the phagocyte surface recognize ligands on the particle surface. After formation, nascent phagosomes progressively acquire digestive characteristics. This maturation of phagosomes involves regulated interaction with the other membrane organelles, including recycling endosomes, late endosomes and lysosomes. The fusion of phagosomes and lysosomes releases toxic products that kill most bacteria and degrade them into fragments. However, some bacteria have strategies to escape the bactericidal mechanisms associated with phagocytosis and survive within host phagocytes.
